Oxidative phosphorylation - Sporomusa silvacetica
KEGG pathway ssid00190
Organism: Sporomusa silvacetica (Prokaryotes > Bacteria > other Bacillota > Sporomusa)
Genes are placed on KEGG's reference pathway by orthology. The organism may not use every step.
Only part of this genome's gene assignments is listed here.
Class: Metabolism > Energy metabolism

[Reactions]
  Succinate + Quinone => Fumarate + Hydroquinone. Quinone + Succinate <=> Hydroquinone + Fumarate (R02164, EC 1.3.5.1). Catalysed by succinate dehydrogenase iron-sulfur subunit: sdhB_2 (SPSIL_048970); succinate dehydrogenase cytochrome b subunit: sdhE_2 (SPSIL_048960); succinate dehydrogenase iron-sulfur subunit: frdB (SPSIL_040960).
  Ubiquinone + NADH + H+ => Ubiquinol + NAD+. Ubiquinone + NADH + H+ + 4 H+ <=> Ubiquinol + NAD+ + 4 H+ (R11945, EC 7.1.1.2). Catalysed by NADH-quinone oxidoreductase subunit E: hndA_2 (SPSIL_019440), SPSIL_019630, hndA_3 (SPSIL_040730), hndA_4 (SPSIL_047680), hndA_5 (SPSIL_054740); NADH-quinone oxidoreductase subunit F: hndC_1 (SPSIL_016330), hndC_2 (SPSIL_019450), hndC_3 (SPSIL_019660), hndC_4 (SPSIL_040720), rsxC_2 (SPSIL_047670), hndC_5 (SPSIL_054730).

[Other genes on the map]
  appC (SPSIL_001050): cytochrome bd ubiquinol oxidase subunit I [K00425; EC 7.1.1.7]
  cydB (SPSIL_001060): cytochrome bd ubiquinol oxidase subunit II [K00426; EC 7.1.1.7]
  ppk (SPSIL_054880): polyphosphate kinase [K00937; EC 2.7.4.1]
  atpB (SPSIL_043680): F-type H+-transporting ATPase subunit a [K02108]
  atpF (SPSIL_043660): F-type H+-transporting ATPase subunit b [K02109]
  atpE_2 (SPSIL_043670): F-type H+-transporting ATPase subunit c [K02110]
  atpA (SPSIL_043640): F-type H+/Na+-transporting ATPase subunit alpha [K02111; EC 7.1.2.2, 7.2.2.1]
  atpD (SPSIL_043620): F-type H+/Na+-transporting ATPase subunit beta [K02112; EC 7.1.2.2, 7.2.2.1]
  atpH (SPSIL_043650): F-type H+-transporting ATPase subunit delta [K02113]
  atpC (SPSIL_043610): F-type H+-transporting ATPase subunit epsilon [K02114]
  atpG (SPSIL_043630): F-type H+-transporting ATPase subunit gamma [K02115]
  yjlD (SPSIL_034860): NADH:quinone reductase (non-electrogenic) [K03885; EC 1.6.5.9]
  ppaX_2 (SPSIL_025730): pyrophosphatase PpaX [K06019; EC 3.6.1.1]

[Modules complete in this genome]
  F-type ATPase, prokaryotes and chloroplasts (M00157)
